N-acetylneuraminate degradation in Anseranas semipalmata

Class: Amino-sugar metabolism. Proteins placed by automatic annotation (unreviewed entries).

Sub-pathway: D-fructose 6-phosphate from N-acetylneuraminate
Step 4 of 5: N-acetylglucosamine-6-phosphate deacetylase (EC 3.5.1.25). Genes: Amdhd2 (ANSSEM_R11478, A0A7K9V1M4)
  N-acetyl-D-glucosamine 6-phosphate + H2O = D-glucosamine 6-phosphate + acetate [RHEA:22936]
